Organism: Homo sapiens
Evidence: text mining, prediction, high-throughput screens or automatic expansion of pathway diagrams; not curated as such by hand

Text-mined or predicted regulation:
- Transcription factors without a cited paper, each regulates transcription of [this gene product]: E2F1, EGR1, ESR1 [PAZAR, DoRothEA confidence D]
- Phosphorylation at Tyr287 by LYN [PhosphoNetworks]
- Phosphorylation at Tyr294 by LYN [PhosphoNetworks]; SYK [PhosphoNetworks]

Target: FCGR2C
Identifier: P31995
Protein name: Low affinity immunoglobulin gamma Fc region receptor II-c